FoF1-type ATP synthase in Mycoplasmopsis pulmonis NCTC10139

Genome GCF_900660575.1 (Mycoplasmota); 8 of 12 orthologous groups present.

- AtpA, FoF1-type ATP synthase, alpha subunit (COG0056; EC 7.1.2.2): EXC36_RS01060 (WP_129690063.1, 529 aa), EXC36_RS01240 (WP_010925072.1, 528 aa), EXC36_RS02195 (WP_129690261.1, 513 aa), EXC36_RS03530 (WP_129690451.1, 509 aa)
  ATP + H2O + 4 H(+)(in) = ADP + phosphate + 5 H(+)(out)
- AtpD, FoF1-type ATP synthase, beta subunit (COG0055; EC 7.1.2.2): EXC36_RS01065 (WP_223212140.1, 698 aa), EXC36_RS01230 (WP_010925070.1, 475 aa), EXC36_RS02200 (WP_010925251.1, 468 aa), EXC36_RS03525 (WP_010925500.1, 468 aa)
  ATP + H2O + 4 H(+)(in) = ADP + phosphate + 5 H(+)(out)
- AtpG, FoF1-type ATP synthase, gamma subunit (COG0224; EC 7.1.2.2): EXC36_RS01235 (WP_010925071.1, 279 aa)
  ATP + H2O + 4 H(+)(in) = ADP + phosphate + 5 H(+)(out)
- AtpH, FoF1-type ATP synthase, delta subunit (COG0712; EC 7.1.2.2): EXC36_RS01245 (WP_129690095.1, 179 aa)
  ATP + H2O + 4 H(+)(in) = ADP + phosphate + 5 H(+)(out)
- AtpC, FoF1-type ATP synthase, epsilon subunit (COG0355; EC 7.1.2.2): EXC36_RS01225 (WP_010925069.1, 141 aa)
  ATP + H2O + 4 H(+)(in) = ADP + phosphate + 5 H(+)(out)
- AtpB, FoF1-type ATP synthase, membrane subunit a (COG0356; EC 7.1.2.2): EXC36_RS01260 (WP_129690099.1, 270 aa)
  ATP + H2O + 4 H(+)(in) = ADP + phosphate + 5 H(+)(out)
- AtpF, FoF1-type ATP synthase, membrane subunit b or b' (COG0711; EC 7.1.2.2): EXC36_RS01250 (WP_010925074.1, 180 aa)
  ATP + H2O + 4 H(+)(in) = ADP + phosphate + 5 H(+)(out)
- AtpE, FoF1-type ATP synthase, membrane subunit c/Archaeal/vacuolar-type H+-ATPase, subunit K (COG0636; EC 7.1.2.2): EXC36_RS01255 (WP_129690097.1, 92 aa)
  ATP + H2O + 4 H(+)(in) = ADP + phosphate + 5 H(+)(out)
Not found in this genome: AtpI (COG3312), AtpZ (COG5336), Atp1 (COG5756), AtpR (COG5757)
